Mycolic acid biosynthesis - Clostridium gasigenes
KEGG pathway cgas00074
Organism: Clostridium gasigenes (Prokaryotes > Bacteria > Clostridia > Clostridium)
Genes are placed on KEGG's reference pathway by orthology. The organism may not use every step.
Class: Metabolism > Lipid metabolism

Mycolic acids are alpha-alkyl, beta-hydroxy long-chain fatty acids, which are essential components of the cell walls of mycobacteria and related bacteria such as Nocardia and Rhodococcus. The structures of mycolic acids are composed of a meromycolic chain and an alpha-branch. Functional groups and carbon chain lengths vary depending on the genus, species and strain levels of bacteria. Corynebacteria also synthesize mycolic acids, called corynomycolic acids, which are shorter and less modified than mycobacterial mycolic acids. In mycobacteria, the biosynthetic pathway starts with de novo synthesis and elongation of fatty acids by FAS I and FAS II, respectively. FAS II products undergo further elongation, desaturation and modification to produce meromycolic acids, while carboxylation of very-long-chain acyl-CoA further elongated by FAS I yields carboxyacyl-CoA (alpha-branch). Mycolic beta-ketoester formed by condensation of the activated meromycolic chain and the carboxylated acyl chain, upon reduction, leads to the mature mycolate, TMM (trehalose monomycolate). Mycolyltransferase (Ag85) then catalyzes the transfer of a mycolate from TMM to the cell wall arabinogalactan and to other TMMs to form mAGP and TDM (trehalose dimycolate), respectively.

## Reactions
  Malonyl-CoA + Acyl-carrier protein => Malonyl-[acyl-carrier protein]. Malonyl-CoA + Acyl-carrier protein <=> CoA + Malonyl-[acyl-carrier protein] (R01626, EC 2.3.1.39). Catalysed by [acyl-carrier-protein] S-malonyltransferase: fabD (J1C67_17690).
  Apo-[acyl-carrier protein] => Acyl-carrier protein. CoA + Apo-[acyl-carrier protein] <=> Adenosine 3',5'-bisphosphate + Acyl-carrier protein (R01625, EC 2.7.8.7). Catalysed by holo-[acyl-carrier protein] synthase: J1C67_07265.

## Other genes on the map
  acpP (J1C67_17270): acyl carrier protein [K02078]
  J1C67_17700: acyl carrier protein [K02078]
